Caprolactam degradation - Acuticoccus sp. I52.16.1
KEGG pathway acut00930
Organism: Acuticoccus sp. I52.16.1 (Prokaryotes > Bacteria > Alphaproteobacteria > Acuticoccus)
Derived from the reference map by orthology, which does not show that the pathway is active here.
Class: Metabolism > Xenobiotics biodegradation and metabolism

Reactions
epsilon-Caprolactone => 6-Hydroxyhexanoic acid. epsilon-Caprolactone + H2O <=> 6-Hydroxyhexanoic acid (R03751, EC 3.1.1.17, 3.1.1.83). Catalysed by gluconolactonase: MRB58_01740, MRB58_10410, MRB58_22935; epsilon-lactone hydrolase: MRB58_08480.
5-Carboxy-2-pentenoyl-CoA => (3S)-3-Hydroxyadipyl-CoA. 5-Carboxy-2-pentenoyl-CoA + H2O <=> (3S)-3-Hydroxyadipyl-CoA (R06942, EC 4.2.1.17). Catalysed by enoyl-CoA hydratase: MRB58_16470; 3-hydroxyacyl-CoA dehydrogenase / enoyl-CoA hydratase / 3-hydroxybutyryl-CoA epimerase: MRB58_24100.
(3S)-3-Hydroxyadipyl-CoA => 3-Oxoadipyl-CoA. (3S)-3-Hydroxyadipyl-CoA + NAD+ <=> 3-Oxoadipyl-CoA + NADH + H+ (R06941, EC 1.1.1.35). Catalysed by 3-hydroxyacyl-CoA dehydrogenase / enoyl-CoA hydratase / 3-hydroxybutyryl-CoA epimerase: MRB58_24100.
Cyclohexyl isocyanide => N-Cyclohexylformamide. N-Cyclohexylformamide <=> Cyclohexyl isocyanide + H2O (R05771, EC 4.2.1.103). Catalysed by cyclohexyl-isocyanide hydratase: MRB58_05880, MRB58_24380.
